Gut microbiome atlas model msp_1108: Glycerolipid metabolism
Organism: unclassified Bacteroidales (metagenomic species pangenome msp_1108)
7 reactions.
The model file names no subsystems; reactions are grouped by the subsystem or pathway that their identifiers have in BiGG, VMH, KEGG or MetaCyc, so a group may be only a fragment of its pathway.

1. ATP:glycerol 3-phosphotransferase, EC 2.7.1.30
   ATP + Glycerol => ADP + Glycerol-3-phosphate  (cytosol)

2. acyl-CoA:sn-glycerol-3-phosphate 1-O-acyltransferase, EC 2.3.1.15
   Glycerol-3-phosphate + Acyl-CoA => CoA + 1-Acyl-sn-glycerol 3-phosphate  (cytosol)

3. 1-acylglycerol-3-phosphate O-acyltransferase, EC 2.3.1.51
   1-Acyl-sn-glycerol 3-phosphate + Acyl-CoA => CoA + 1,2-diacyl-sn-glycerol 3-phosphate  (cytosol)

4. D-Glyceraldehyde:NAD+ oxidoreductase, EC 1.2.1.3
   H2O + NAD + D-Glyceraldehyde => NADH + 2 H+ + Glycerate  (cytosol)

5. ATP:1,2-diacylglycerol 3-phosphotransferase, EC 2.7.1.107
   ATP + 1,2-Diacyl-sn-glycerol => ADP + 1,2-diacyl-sn-glycerol 3-phosphate  (cytosol)

6. 1,2-Diacyl-sn-glycerol acylhydrolase, EC 3.1.1.3, 3.1.1.79
   H2O + 1,2-Diacyl-sn-glycerol => Carboxylic acid + H+ + Glyceride  (cytosol)

7. Digalactosyl-diacylglycerol galactohydrolase, EC 3.2.1.22
   H2O + DGDG => Galactose + MGDG  (cytosol)